Path2Models BMID000000141055: Pentose phosphate pathway
Organism: Glycine max
20 reactions and 84 genes.
The model assigns no subsystems; reactions are grouped by the KEGG pathway of their KEGG reaction, so a group may be only a fragment of its pathway. Arrows are two-way because the pipeline did not curate directions.

1. D-fructose-1,6-bisphosphate D-glyceraldehyde-3-phosphate-lyase (glycerone-phosphate-forming), EC 4.1.2.13
   D-fructofuranose 1,6-bisphosphate(4-) <-> D-glyceraldehyde 3-phosphate + glycerone phosphate  (intracellular)
   Genes: LOC100527532 or LOC100775844 or LOC100776915 or LOC100778363 or LOC100783089 or LOC100786504 or LOC100792394 or LOC100795446 or LOC100798677 or LOC100802732 or LOC100815070 or LOC100818383 or LOC100818915 or FBA

2. D-glyceraldehyde 3-phosphate:NADP+ oxidoreductase, EC 1.2.1.9
   H2O + NADP(+) + D-glyceraldehyde 3-phosphate <-> 2 H(+) + 3-phospho-D-glycerate + NADPH  (intracellular)
   Genes: ALDH11A2

3. Sedoheptulose-7-phosphate:D-glyceraldehyde-3-phosphate glycolaldehyde transferase, EC 2.2.1.1
   sedoheptulose 7-phosphate(2-) + D-glyceraldehyde 3-phosphate <-> D-xylulose 5-phosphate(2-) + D-ribose 5-phosphate  (intracellular)
   Genes: LOC100781676 or LOC100805786 or LOC100818028

4. ATP:D-ribose-5-phosphate diphosphotransferase, EC 2.7.6.1
   H(+) + AMP + 5-phosphoribosyl diphosphate <-> ATP + D-ribose 5-phosphate  (intracellular)
   Genes: LOC100789585 or LOC100794730 or LOC100807743 or LOC100816430

5. ATP:D-ribose 5-phosphotransferase, EC 2.7.1.15
   H(+) + ADP + D-ribose 5-phosphate <-> ATP + beta-D-ribose  (intracellular)
   Genes: LOC100787958 or LOC100801418

6. D-ribose-5-phosphate aldose-ketose-isomerase, EC 5.3.1.20, 5.3.1.6
   D-ribulose 5-phosphate(2-) <-> D-ribose 5-phosphate  (intracellular)
   Genes: LOC100781866 or LOC100783936 or LOC100790894 or LOC100792666

7. D-Ribose 1,5-phosphomutase, EC 5.4.2.2, 5.4.2.7
   alpha-D-ribose 1-phosphate(2-) <-> D-ribose 5-phosphate  (intracellular)
   Genes: LOC100778321 or LOC100780166 or LOC100802730 or LOC100802789

8. D-Ribulose-5-phosphate 3-epimerase, EC 5.1.3.1
   D-xylulose 5-phosphate(2-) <-> D-ribulose 5-phosphate(2-)  (intracellular)
   Genes: LOC100500085 or LOC100527490 or LOC100786514

9. 6-phospho-D-gluconate:NADP+ 2-oxidoreductase (decarboxylating), EC 1.1.1.-, 1.1.1.44
   CO(2) + D-ribulose 5-phosphate(2-) + NADPH <-> 6-phosphonatooxy-D-gluconate + NADP(+)  (intracellular)
   Genes: LOC100796103 or LOC100799034 or LOC100803740 or GND

10. 6-Phospho-D-glucono-1,5-lactone lactonohydrolase, EC 3.1.1.31
   H2O + 6-O-phosphono-D-glucono-1,5-lactone <-> H(+) + 6-phosphonatooxy-D-gluconate  (intracellular)
   Genes: LOC100792737 or LOC100794078 or LOC100803687 or LOC100804571 or LOC100809411

11. ATP:D-Gluconate 6-phosphotransferase, EC 2.7.1.12
   H(+) + 6-phosphonatooxy-D-gluconate + ADP <-> ATP + D-gluconate  (intracellular)
   Genes: LOC100775407 or LOC100820082

12. D-glucose-6-phosphate:NADP+ 1-oxidoreductase, EC 1.1.1.49
   H(+) + 6-O-phosphono-D-glucono-1,5-lactone + NADPH <-> NADP(+) + beta-D-glucose 6-phosphate(2-)  (intracellular)
   Genes: LOC100780018 or LOC100793462 or LOC100793694 or LOC100796541 or LOC100801945 or LOC100815891 or G6PDH

13. alpha-D-Glucose 6-phosphate ketol-isomerase, EC 5.1.3.15, 5.3.1.9
   alpha-D-glucose 6-phosphate(2-) <-> beta-D-glucose 6-phosphate(2-)  (intracellular)
   Genes: LOC100791285 or LOC100798134 or LOC100807719 or LOC100818441 or LOC100782415 or LOC100782696 or LOC100784457 or LOC100787217 or LOC100797902 or LOC100807970 or LOC100809080 or LOC100819277

14. D-Fructose 6-phosphate:D-glyceraldehyde-3-phosphate glycolaldehyde transferase, EC 2.2.1.1
   D-xylulose 5-phosphate(2-) + D-erythrose 4-phosphate(2-) <-> D-glyceraldehyde 3-phosphate + beta-D-fructofuranose 6-phosphate(2-)  (intracellular)
   Genes: LOC100781676 or LOC100805786 or LOC100818028

15. sedoheptulose-7-phosphate:D-glyceraldehyde-3-phosphate glyceronetransferase, EC 2.2.1.2
   D-erythrose 4-phosphate(2-) + beta-D-fructofuranose 6-phosphate(2-) <-> sedoheptulose 7-phosphate(2-) + D-glyceraldehyde 3-phosphate  (intracellular)
   Genes: LOC100789900 or LOC100800377 or LOC100807267

16. ATP:D-fructose-6-phosphate 1-phosphotransferase, EC 2.7.1.11
   H(+) + D-fructofuranose 1,6-bisphosphate(4-) + ADP <-> ATP + beta-D-fructofuranose 6-phosphate(2-)  (intracellular)
   Genes: LOC100780164 or LOC100793844 or LOC100793883 or LOC100794539 or LOC100795344 or LOC100798766 or LOC100803139 or LOC100807957 or LOC100818755 or LOC100820495 or LOC100787135 or LOC100793620 or LOC100799873 or LOC100807451 or LOC100812684 or LOC100815943

17. D-Fructose-1,6-bisphosphate 1-phosphohydrolase, EC 3.1.3.11
   H2O + D-fructofuranose 1,6-bisphosphate(4-) <-> beta-D-fructofuranose 6-phosphate(2-) + phosphate  (intracellular)
   Genes: LOC100787135 or LOC100793620 or LOC100799873 or LOC100807451 or LOC100812684 or LOC100815943 or LOC100780164 or LOC100793844 or LOC100793883 or LOC100794539 or LOC100795344 or LOC100798766 or LOC100803139 or LOC100807957 or LOC100818755 or LOC100820495

18. alpha-D-Glucose 6-phosphate ketol-isomerase, EC 5.3.1.9
   beta-D-fructofuranose 6-phosphate(2-) <-> alpha-D-glucose 6-phosphate(2-)  (intracellular)
   Genes: LOC100791285 or LOC100798134 or LOC100807719 or LOC100818441

19. ADP:D-fructose-6-phosphate 1-phosphotransferase, EC 2.7.1.146
   H(+) + AMP + D-fructofuranose 1,6-bisphosphate(4-) <-> ADP + beta-D-fructofuranose 6-phosphate(2-)  (intracellular)
   Genes: LOC100780164 or LOC100787135 or LOC100793620 or LOC100793844 or LOC100793883 or LOC100794539 or LOC100795344 or LOC100798766 or LOC100799873 or LOC100803139 or LOC100807451 or LOC100807957 or LOC100812684 or LOC100815943 or LOC100818755 or LOC100820495

20. R02750, EC 2.7.1.15
   H(+) + 2-deoxy-D-ribofuranose 5-phosphate(2-) + ADP <-> ATP + Deoxyribose  (intracellular)
   Genes: LOC100787958 or LOC100801418